Organism: Kalanchoe laxiflora
Source: PlantRegMap (part 2 of 3)
Method: promoter scan with the factor's binding motif, no further support

Genes with the motif in their promoter, continued:
Kaladp0039s0225 Kaladp0039s0231 Kaladp0039s0249 Kaladp0039s0250 Kaladp0039s0251 Kaladp0039s0253 Kaladp0039s0255 Kaladp0039s0267 Kaladp0039s0278 Kaladp0039s0302 Kaladp0039s0306 Kaladp0039s0336 Kaladp0039s0343 Kaladp0039s0362 Kaladp0039s0368 Kaladp0039s0370 Kaladp0039s0385 Kaladp0039s0389 Kaladp0039s0399 Kaladp0039s0401 Kaladp0039s0406 Kaladp0039s0413 Kaladp0039s0414 Kaladp0039s0416 Kaladp0039s0421
Kaladp0039s0426 Kaladp0039s0427 Kaladp0039s0442 Kaladp0039s0448 Kaladp0039s0449 Kaladp0039s0453 Kaladp0039s0459 Kaladp0039s0465 Kaladp0039s0468 Kaladp0039s0469 Kaladp0039s0482 Kaladp0039s0494 Kaladp0039s0505 Kaladp0039s0507 Kaladp0039s0508 Kaladp0039s0542 Kaladp0039s0543 Kaladp0039s0554 Kaladp0039s0557 Kaladp0039s0558 Kaladp0039s0563 Kaladp0039s0564 Kaladp0039s0581 Kaladp0039s0592 Kaladp0039s0593
Kaladp0039s0604 Kaladp0039s0608 Kaladp0039s0613 Kaladp0039s0633 Kaladp0039s0634 Kaladp0039s0638 Kaladp0039s0639 Kaladp0039s0641 Kaladp0039s0648 Kaladp0039s0654 Kaladp0039s0658 Kaladp0039s0662 Kaladp0039s0665 Kaladp0039s0666 Kaladp0039s0669 Kaladp0039s0672 Kaladp0039s0673 Kaladp0039s0676 Kaladp0039s0681 Kaladp0039s0686 Kaladp0039s0688 Kaladp0039s0690 Kaladp0039s0694 Kaladp0039s0702 Kaladp0039s0704
Kaladp0039s0705 Kaladp0039s0707 Kaladp0039s0711 Kaladp0039s0713 Kaladp0039s0729 Kaladp0039s0730 Kaladp0039s0731 Kaladp0039s0733 Kaladp0039s0734 Kaladp0039s0740 Kaladp0039s0744 Kaladp0039s0779 Kaladp0040s0008 Kaladp0040s0012 Kaladp0040s0024 Kaladp0040s0025 Kaladp0040s0026 Kaladp0040s0029 Kaladp0040s0048 Kaladp0040s0059 Kaladp0040s0075 Kaladp0040s0080 Kaladp0040s0084 Kaladp0040s0096 Kaladp0040s0108
Kaladp0040s0114 Kaladp0040s0116 Kaladp0040s0119 Kaladp0040s0130 Kaladp0040s0138 Kaladp0040s0149 Kaladp0040s0152 Kaladp0040s0158 Kaladp0040s0167 Kaladp0040s0173 Kaladp0040s0175 Kaladp0040s0176 Kaladp0040s0185 Kaladp0040s0191 Kaladp0040s0199 Kaladp0040s0201 Kaladp0040s0203 Kaladp0040s0204 Kaladp0040s0208 Kaladp0040s0219 Kaladp0040s0222 Kaladp0040s0234 Kaladp0040s0235 Kaladp0040s0237 Kaladp0040s0238
Kaladp0040s0243 Kaladp0040s0248 Kaladp0040s0250 Kaladp0040s0253 Kaladp0040s0255 Kaladp0040s0257 Kaladp0040s0260 Kaladp0040s0261 Kaladp0040s0263 Kaladp0040s0264 Kaladp0040s0265 Kaladp0040s0266 Kaladp0040s0269 Kaladp0040s0275 Kaladp0040s0284 Kaladp0040s0287 Kaladp0040s0290 Kaladp0040s0301 Kaladp0040s0325 Kaladp0040s0329 Kaladp0040s0335 Kaladp0040s0337 Kaladp0040s0341 Kaladp0040s0345 Kaladp0040s0352
Kaladp0040s0356 Kaladp0040s0365 Kaladp0040s0371 Kaladp0040s0378 Kaladp0040s0380 Kaladp0040s0389 Kaladp0040s0414 Kaladp0040s0418 Kaladp0040s0433 Kaladp0040s0440 Kaladp0040s0442 Kaladp0040s0483 Kaladp0040s0497 Kaladp0040s0504 Kaladp0040s0509 Kaladp0040s0532 Kaladp0040s0533 Kaladp0040s0545 Kaladp0040s0552 Kaladp0040s0553 Kaladp0040s0566 Kaladp0040s0580 Kaladp0040s0582 Kaladp0040s0583 Kaladp0040s0590
Kaladp0040s0595 Kaladp0040s0606 Kaladp0040s0607 Kaladp0040s0614 Kaladp0040s0620 Kaladp0040s0623 Kaladp0040s0627 Kaladp0040s0630 Kaladp0040s0655 Kaladp0040s0668 Kaladp0040s0673 Kaladp0040s0681 Kaladp0040s0682 Kaladp0040s0685 Kaladp0040s0692 Kaladp0040s0693 Kaladp0040s0697 Kaladp0040s0708 Kaladp0040s0710 Kaladp0040s0714 Kaladp0040s0717 Kaladp0040s0722 Kaladp0040s0723 Kaladp0040s0725 Kaladp0040s0728
Kaladp0040s0729 Kaladp0040s0732 Kaladp0040s0733 Kaladp0040s0739 Kaladp0040s0751 Kaladp0041s0013 Kaladp0041s0016 Kaladp0041s0026 Kaladp0041s0028 Kaladp0041s0031 Kaladp0041s0033 Kaladp0041s0034 Kaladp0041s0035 Kaladp0041s0052 Kaladp0041s0054 Kaladp0042s0007 Kaladp0042s0011 Kaladp0042s0034 Kaladp0042s0039 Kaladp0042s0041 Kaladp0042s0045 Kaladp0042s0047 Kaladp0042s0050 Kaladp0042s0063 Kaladp0042s0067
Kaladp0042s0068 Kaladp0042s0075 Kaladp0042s0078 Kaladp0042s0080 Kaladp0042s0085 Kaladp0042s0088 Kaladp0042s0089 Kaladp0042s0096 Kaladp0042s0111 Kaladp0042s0114 Kaladp0042s0137 Kaladp0042s0138 Kaladp0042s0142 Kaladp0042s0146 Kaladp0042s0148 Kaladp0042s0164 Kaladp0042s0177 Kaladp0042s0180 Kaladp0042s0181 Kaladp0042s0192 Kaladp0042s0198 Kaladp0042s0206 Kaladp0042s0220 Kaladp0042s0229 Kaladp0042s0233
Kaladp0042s0234 Kaladp0042s0242 Kaladp0042s0255 Kaladp0042s0262 Kaladp0042s0265 Kaladp0042s0270 Kaladp0042s0284 Kaladp0042s0286 Kaladp0042s0288 Kaladp0042s0290 Kaladp0042s0302 Kaladp0042s0314 Kaladp0042s0326 Kaladp0042s0330 Kaladp0042s0341 Kaladp0042s0351 Kaladp0042s0354 Kaladp0042s0357 Kaladp0042s0365 Kaladp0042s0375 Kaladp0042s0385 Kaladp0042s0391 Kaladp0043s0007 Kaladp0043s0029 Kaladp0043s0032
Kaladp0043s0033 Kaladp0043s0050 Kaladp0043s0055 Kaladp0043s0064 Kaladp0043s0066 Kaladp0043s0070 Kaladp0043s0072 Kaladp0043s0078 Kaladp0043s0091 Kaladp0043s0097 Kaladp0043s0098 Kaladp0043s0100 Kaladp0043s0105 Kaladp0043s0109 Kaladp0043s0113 Kaladp0043s0115 Kaladp0043s0120 Kaladp0043s0122 Kaladp0043s0143 Kaladp0043s0144 Kaladp0043s0147 Kaladp0043s0151 Kaladp0043s0159 Kaladp0043s0160 Kaladp0043s0178
Kaladp0043s0181 Kaladp0043s0182 Kaladp0043s0192 Kaladp0043s0194 Kaladp0043s0204 Kaladp0043s0210 Kaladp0043s0222 Kaladp0043s0229 Kaladp0043s0230 Kaladp0043s0248 Kaladp0043s0261 Kaladp0043s0273 Kaladp0043s0275 Kaladp0043s0280 Kaladp0043s0298 Kaladp0044s0010 Kaladp0044s0011 Kaladp0044s0012 Kaladp0044s0014 Kaladp0044s0019 Kaladp0044s0020 Kaladp0044s0026 Kaladp0044s0032 Kaladp0044s0038 Kaladp0044s0042
Kaladp0044s0046 Kaladp0044s0059 Kaladp0044s0062 Kaladp0044s0065 Kaladp0044s0066 Kaladp0044s0067 Kaladp0044s0075 Kaladp0044s0106 Kaladp0045s0008 Kaladp0045s0016 Kaladp0045s0019 Kaladp0045s0022 Kaladp0045s0030 Kaladp0045s0031 Kaladp0045s0033 Kaladp0045s0036 Kaladp0045s0037 Kaladp0045s0043 Kaladp0045s0046 Kaladp0045s0057 Kaladp0045s0064 Kaladp0045s0081 Kaladp0045s0086 Kaladp0045s0088 Kaladp0045s0089
Kaladp0045s0092 Kaladp0045s0106 Kaladp0045s0107 Kaladp0045s0112 Kaladp0045s0113 Kaladp0045s0121 Kaladp0045s0124 Kaladp0045s0129 Kaladp0045s0145 Kaladp0045s0149 Kaladp0045s0161 Kaladp0045s0162 Kaladp0045s0167 Kaladp0045s0178 Kaladp0045s0199 Kaladp0045s0206 Kaladp0045s0214 Kaladp0045s0217 Kaladp0045s0232 Kaladp0045s0234 Kaladp0045s0237 Kaladp0045s0258 Kaladp0045s0264 Kaladp0045s0265 Kaladp0045s0270
Kaladp0045s0273 Kaladp0045s0281 Kaladp0045s0282 Kaladp0045s0286 Kaladp0045s0290 Kaladp0045s0298 Kaladp0045s0333 Kaladp0045s0340 Kaladp0045s0350 Kaladp0045s0356 Kaladp0045s0373 Kaladp0045s0378 Kaladp0045s0381 Kaladp0045s0383 Kaladp0045s0407 Kaladp0045s0420 Kaladp0045s0429 Kaladp0045s0438 Kaladp0045s0439 Kaladp0045s0441 Kaladp0045s0451 Kaladp0045s0462 Kaladp0045s0464 Kaladp0045s0471 Kaladp0045s0480
Kaladp0045s0481 Kaladp0045s0496 Kaladp0045s0497 Kaladp0045s0499 Kaladp0045s0504 Kaladp0045s0529 Kaladp0045s0532 Kaladp0045s0533 Kaladp0045s0538 Kaladp0045s0542 Kaladp0046s0018 Kaladp0046s0019 Kaladp0046s0036 Kaladp0046s0049 Kaladp0046s0066 Kaladp0046s0082 Kaladp0046s0090 Kaladp0046s0093 Kaladp0046s0094 Kaladp0046s0098 Kaladp0046s0100 Kaladp0046s0101 Kaladp0046s0105 Kaladp0046s0108 Kaladp0046s0112
Kaladp0046s0115 Kaladp0046s0134 Kaladp0046s0142 Kaladp0046s0143 Kaladp0046s0147 Kaladp0046s0148 Kaladp0046s0159 Kaladp0046s0161 Kaladp0046s0162 Kaladp0046s0164 Kaladp0046s0172 Kaladp0046s0180 Kaladp0046s0192 Kaladp0046s0198 Kaladp0046s0206 Kaladp0046s0246 Kaladp0046s0255 Kaladp0046s0259 Kaladp0046s0269 Kaladp0046s0290 Kaladp0046s0291 Kaladp0046s0297 Kaladp0046s0300 Kaladp0046s0304 Kaladp0046s0311
Kaladp0046s0314 Kaladp0046s0327 Kaladp0046s0332 Kaladp0046s0341 Kaladp0047s0002 Kaladp0047s0003 Kaladp0047s0006 Kaladp0047s0009 Kaladp0047s0010 Kaladp0047s0016 Kaladp0047s0020 Kaladp0047s0024 Kaladp0047s0025 Kaladp0047s0043 Kaladp0047s0045 Kaladp0047s0057 Kaladp0047s0059 Kaladp0047s0060 Kaladp0047s0065 Kaladp0047s0069 Kaladp0047s0071 Kaladp0047s0075 Kaladp0047s0082 Kaladp0047s0085 Kaladp0047s0087
Kaladp0047s0091 Kaladp0047s0092 Kaladp0047s0100 Kaladp0047s0101 Kaladp0047s0104 Kaladp0047s0111 Kaladp0047s0113 Kaladp0047s0124 Kaladp0047s0127 Kaladp0047s0139 Kaladp0047s0142 Kaladp0047s0144 Kaladp0047s0148 Kaladp0047s0155 Kaladp0047s0157 Kaladp0047s0161 Kaladp0047s0162 Kaladp0047s0163 Kaladp0047s0164 Kaladp0047s0166 Kaladp0047s0168 Kaladp0047s0178 Kaladp0047s0185 Kaladp0047s0191 Kaladp0047s0192
Kaladp0047s0197 Kaladp0047s0199 Kaladp0047s0201 Kaladp0047s0207 Kaladp0047s0211 Kaladp0047s0213 Kaladp0047s0235 Kaladp0047s0245 Kaladp0047s0269 Kaladp0047s0275 Kaladp0048s0002 Kaladp0048s0003 Kaladp0048s0007 Kaladp0048s0027 Kaladp0048s0036 Kaladp0048s0037 Kaladp0048s0043 Kaladp0048s0045 Kaladp0048s0048 Kaladp0048s0056 Kaladp0048s0059 Kaladp0048s0061 Kaladp0048s0062 Kaladp0048s0063 Kaladp0048s0067
Kaladp0048s0072 Kaladp0048s0079 Kaladp0048s0080 Kaladp0048s0081 Kaladp0048s0087 Kaladp0048s0093 Kaladp0048s0097 Kaladp0048s0106 Kaladp0048s0108 Kaladp0048s0113 Kaladp0048s0114 Kaladp0048s0129 Kaladp0048s0167 Kaladp0048s0168 Kaladp0048s0178 Kaladp0048s0194 Kaladp0048s0199 Kaladp0048s0223 Kaladp0048s0227 Kaladp0048s0230 Kaladp0048s0244 Kaladp0048s0248 Kaladp0048s0269 Kaladp0048s0282 Kaladp0048s0288
Kaladp0048s0299 Kaladp0048s0310 Kaladp0048s0314 Kaladp0048s0320 Kaladp0048s0321 Kaladp0048s0322 Kaladp0048s0325 Kaladp0048s0326 Kaladp0048s0327 Kaladp0048s0329 Kaladp0048s0336 Kaladp0048s0341 Kaladp0048s0351 Kaladp0048s0352 Kaladp0048s0363 Kaladp0048s0367 Kaladp0048s0399 Kaladp0048s0429 Kaladp0048s0432 Kaladp0048s0437 Kaladp0048s0449 Kaladp0048s0450 Kaladp0048s0464 Kaladp0048s0465 Kaladp0048s0470
Kaladp0048s0477 Kaladp0048s0482 Kaladp0048s0484 Kaladp0048s0486 Kaladp0048s0490 Kaladp0048s0494 Kaladp0048s0495 Kaladp0048s0498 Kaladp0048s0500 Kaladp0048s0502 Kaladp0048s0509 Kaladp0048s0515 Kaladp0048s0521 Kaladp0048s0523 Kaladp0048s0525 Kaladp0048s0528 Kaladp0048s0532 Kaladp0048s0533 Kaladp0048s0538 Kaladp0048s0544 Kaladp0048s0545 Kaladp0048s0548 Kaladp0048s0550 Kaladp0048s0560 Kaladp0048s0577
Kaladp0048s0579 Kaladp0048s0582 Kaladp0048s0590 Kaladp0048s0594 Kaladp0048s0604 Kaladp0048s0606 Kaladp0048s0607 Kaladp0048s0614 Kaladp0048s0619 Kaladp0048s0622 Kaladp0048s0625 Kaladp0048s0647 Kaladp0048s0653 Kaladp0048s0654 Kaladp0048s0657 Kaladp0048s0660 Kaladp0048s0661 Kaladp0048s0666 Kaladp0048s0668 Kaladp0048s0673 Kaladp0048s0685 Kaladp0048s0690 Kaladp0048s0692 Kaladp0048s0699 Kaladp0048s0703
Kaladp0048s0704 Kaladp0048s0715 Kaladp0048s0720 Kaladp0048s0721 Kaladp0048s0724 Kaladp0048s0726 Kaladp0048s0734 Kaladp0048s0739 Kaladp0048s0745 Kaladp0048s0750 Kaladp0048s0755 Kaladp0048s0781 Kaladp0048s0787 Kaladp0048s0793 Kaladp0048s0799 Kaladp0048s0803 Kaladp0048s0812 Kaladp0048s0846 Kaladp0048s0863 Kaladp0048s0864 Kaladp0048s0868 Kaladp0048s0878 Kaladp0048s0896 Kaladp0048s0908 Kaladp0048s0911
Kaladp0048s0913 Kaladp0048s0918 Kaladp0048s0920 Kaladp0048s0934 Kaladp0048s0936 Kaladp0048s0937 Kaladp0048s0959 Kaladp0048s0977 Kaladp0048s0982 Kaladp0049s0010 Kaladp0049s0014 Kaladp0049s0024 Kaladp0049s0034 Kaladp0049s0037 Kaladp0049s0038 Kaladp0049s0072 Kaladp0050s0004 Kaladp0050s0007 Kaladp0050s0011 Kaladp0050s0013 Kaladp0050s0015 Kaladp0050s0016 Kaladp0050s0040 Kaladp0050s0043 Kaladp0050s0050
Kaladp0050s0051 Kaladp0050s0055 Kaladp0050s0058 Kaladp0050s0060 Kaladp0050s0070 Kaladp0050s0079 Kaladp0050s0082 Kaladp0050s0088 Kaladp0050s0093 Kaladp0050s0099 Kaladp0050s0100 Kaladp0050s0105 Kaladp0050s0111 Kaladp0050s0115 Kaladp0050s0121 Kaladp0050s0135 Kaladp0050s0139 Kaladp0050s0147 Kaladp0050s0157 Kaladp0050s0162 Kaladp0050s0166 Kaladp0050s0175 Kaladp0050s0176 Kaladp0050s0180 Kaladp0050s0185
Kaladp0050s0197 Kaladp0050s0204 Kaladp0050s0205 Kaladp0050s0215 Kaladp0050s0217 Kaladp0050s0218 Kaladp0050s0222 Kaladp0050s0225 Kaladp0050s0227 Kaladp0050s0230 Kaladp0050s0238 Kaladp0050s0250 Kaladp0050s0260 Kaladp0050s0268 Kaladp0050s0284 Kaladp0050s0285 Kaladp0050s0293 Kaladp0050s0295 Kaladp0050s0299 Kaladp0050s0300 Kaladp0050s0304 Kaladp0050s0307 Kaladp0050s0315 Kaladp0050s0334 Kaladp0050s0341
Kaladp0050s0342 Kaladp0050s0345 Kaladp0050s0349 Kaladp0051s0005 Kaladp0051s0011 Kaladp0051s0030 Kaladp0051s0034 Kaladp0051s0049 Kaladp0051s0054 Kaladp0051s0061 Kaladp0051s0065 Kaladp0051s0075 Kaladp0051s0076 Kaladp0051s0077 Kaladp0051s0079 Kaladp0051s0095 Kaladp0051s0097 Kaladp0051s0098 Kaladp0051s0103 Kaladp0051s0104 Kaladp0052s0003 Kaladp0052s0006 Kaladp0052s0009 Kaladp0052s0015 Kaladp0052s0023
Kaladp0052s0024 Kaladp0053s0001 Kaladp0053s0012 Kaladp0053s0016 Kaladp0053s0018 Kaladp0053s0020 Kaladp0053s0028 Kaladp0053s0036 Kaladp0053s0046 Kaladp0053s0057 Kaladp0053s0062 Kaladp0053s0066 Kaladp0053s0076 Kaladp0053s0078 Kaladp0053s0080 Kaladp0053s0087 Kaladp0053s0089 Kaladp0053s0091 Kaladp0053s0106 Kaladp0053s0109 Kaladp0053s0118 Kaladp0053s0119 Kaladp0053s0120 Kaladp0053s0122 Kaladp0053s0127
Kaladp0053s0132 Kaladp0053s0143 Kaladp0053s0148 Kaladp0053s0153 Kaladp0053s0160 Kaladp0053s0162 Kaladp0053s0173 Kaladp0053s0176 Kaladp0053s0177 Kaladp0053s0178 Kaladp0053s0181 Kaladp0053s0184 Kaladp0053s0185 Kaladp0053s0186 Kaladp0053s0203 Kaladp0053s0208 Kaladp0053s0227 Kaladp0053s0242 Kaladp0053s0248 Kaladp0053s0251 Kaladp0053s0279 Kaladp0053s0281 Kaladp0053s0307 Kaladp0053s0311 Kaladp0053s0348
Kaladp0053s0358 Kaladp0053s0368 Kaladp0053s0382 Kaladp0053s0389 Kaladp0053s0392 Kaladp0053s0399 Kaladp0053s0400 Kaladp0053s0403 Kaladp0053s0417 Kaladp0053s0418 Kaladp0053s0422 Kaladp0053s0425 Kaladp0053s0426 Kaladp0053s0445 Kaladp0053s0457 Kaladp0053s0466 Kaladp0053s0475 Kaladp0053s0479 Kaladp0053s0483 Kaladp0053s0487 Kaladp0053s0492 Kaladp0053s0516 Kaladp0053s0517 Kaladp0053s0518 Kaladp0053s0536
Kaladp0053s0549 Kaladp0053s0558 Kaladp0053s0560 Kaladp0053s0573 Kaladp0053s0582 Kaladp0053s0589 Kaladp0053s0610 Kaladp0053s0614 Kaladp0053s0621 Kaladp0053s0632 Kaladp0053s0639 Kaladp0053s0646 Kaladp0053s0652 Kaladp0053s0655 Kaladp0053s0657 Kaladp0053s0660 Kaladp0053s0666 Kaladp0053s0672 Kaladp0053s0677 Kaladp0053s0682 Kaladp0053s0687 Kaladp0053s0689 Kaladp0053s0693 Kaladp0053s0697 Kaladp0054s0004
Kaladp0054s0005 Kaladp0054s0008 Kaladp0054s0012 Kaladp0054s0022 Kaladp0054s0023 Kaladp0054s0031 Kaladp0054s0035 Kaladp0054s0051 Kaladp0054s0066 Kaladp0054s0072 Kaladp0055s0011 Kaladp0055s0022 Kaladp0055s0038 Kaladp0055s0042 Kaladp0055s0043 Kaladp0055s0045 Kaladp0055s0047 Kaladp0055s0048 Kaladp0055s0059 Kaladp0055s0060 Kaladp0055s0063 Kaladp0055s0065 Kaladp0055s0079 Kaladp0055s0080 Kaladp0055s0083
Kaladp0055s0084 Kaladp0055s0091 Kaladp0055s0094 Kaladp0055s0095 Kaladp0055s0097 Kaladp0055s0099 Kaladp0055s0103 Kaladp0055s0110 Kaladp0055s0113 Kaladp0055s0125 Kaladp0055s0134 Kaladp0055s0151 Kaladp0055s0153 Kaladp0055s0154 Kaladp0055s0157 Kaladp0055s0161 Kaladp0055s0162 Kaladp0055s0164 Kaladp0055s0178 Kaladp0055s0179 Kaladp0055s0181 Kaladp0055s0182 Kaladp0055s0184 Kaladp0055s0193 Kaladp0055s0200
Kaladp0055s0208 Kaladp0055s0214 Kaladp0055s0229 Kaladp0055s0230 Kaladp0055s0238 Kaladp0055s0241 Kaladp0055s0245 Kaladp0055s0256 Kaladp0055s0281 Kaladp0055s0282 Kaladp0055s0285 Kaladp0055s0291 Kaladp0055s0292 Kaladp0055s0295 Kaladp0055s0297 Kaladp0055s0298 Kaladp0055s0302 Kaladp0055s0303 Kaladp0055s0304 Kaladp0055s0307 Kaladp0055s0315 Kaladp0055s0316 Kaladp0055s0319 Kaladp0055s0320 Kaladp0055s0321
Kaladp0055s0323 Kaladp0055s0324 Kaladp0055s0325 Kaladp0055s0327 Kaladp0055s0336 Kaladp0055s0337 Kaladp0055s0343 Kaladp0055s0346 Kaladp0055s0347 Kaladp0055s0348 Kaladp0055s0349 Kaladp0055s0366 Kaladp0055s0368 Kaladp0055s0370 Kaladp0055s0373 Kaladp0055s0377 Kaladp0055s0378 Kaladp0055s0385 Kaladp0055s0396 Kaladp0055s0401 Kaladp0055s0403 Kaladp0055s0404 Kaladp0055s0410 Kaladp0055s0411 Kaladp0055s0423
Kaladp0055s0425 Kaladp0055s0431 Kaladp0055s0432 Kaladp0055s0437 Kaladp0055s0438 Kaladp0055s0439 Kaladp0055s0444 Kaladp0055s0455 Kaladp0055s0459 Kaladp0055s0462 Kaladp0055s0464 Kaladp0055s0467 Kaladp0055s0468 Kaladp0055s0471 Kaladp0055s0485 Kaladp0055s0499 Kaladp0055s0501 Kaladp0055s0505 Kaladp0055s0519 Kaladp0055s0542 Kaladp0055s0544 Kaladp0055s0556 Kaladp0055s0559 Kaladp0056s0005 Kaladp0056s0025
Kaladp0056s0038 Kaladp0056s0042 Kaladp0056s0049 Kaladp0056s0051 Kaladp0056s0060 Kaladp0056s0069 Kaladp0056s0071 Kaladp0056s0077 Kaladp0056s0083 Kaladp0056s0097 Kaladp0056s0099 Kaladp0056s0106 Kaladp0056s0107 Kaladp0056s0137 Kaladp0056s0151 Kaladp0057s0004 Kaladp0057s0007 Kaladp0057s0017 Kaladp0057s0026 Kaladp0057s0027 Kaladp0057s0029 Kaladp0057s0037 Kaladp0057s0049 Kaladp0057s0075 Kaladp0057s0080
Kaladp0057s0082 Kaladp0057s0084 Kaladp0057s0086 Kaladp0057s0101 Kaladp0057s0102 Kaladp0057s0107 Kaladp0057s0108 Kaladp0057s0119 Kaladp0057s0125 Kaladp0057s0135 Kaladp0057s0142 Kaladp0057s0149 Kaladp0057s0150 Kaladp0058s0002 Kaladp0058s0008 Kaladp0058s0010 Kaladp0058s0014 Kaladp0058s0017 Kaladp0058s0018 Kaladp0058s0029 Kaladp0058s0034 Kaladp0058s0035 Kaladp0058s0038 Kaladp0058s0043 Kaladp0058s0044
Kaladp0058s0048 Kaladp0058s0054 Kaladp0058s0060 Kaladp0058s0062 Kaladp0058s0063 Kaladp0058s0065 Kaladp0058s0068 Kaladp0058s0073 Kaladp0058s0076 Kaladp0058s0077 Kaladp0058s0080 Kaladp0058s0085 Kaladp0058s0088 Kaladp0058s0089 Kaladp0058s0090 Kaladp0058s0092 Kaladp0058s0107 Kaladp0058s0114 Kaladp0058s0118 Kaladp0058s0120 Kaladp0058s0125 Kaladp0058s0133 Kaladp0058s0134 Kaladp0058s0136 Kaladp0058s0138
Kaladp0058s0140 Kaladp0058s0141 Kaladp0058s0143 Kaladp0058s0144 Kaladp0058s0145 Kaladp0058s0151 Kaladp0058s0166 Kaladp0058s0167 Kaladp0058s0180 Kaladp0058s0181 Kaladp0058s0185 Kaladp0058s0189 Kaladp0058s0193 Kaladp0058s0211 Kaladp0058s0212 Kaladp0058s0218 Kaladp0058s0227 Kaladp0058s0233 Kaladp0058s0234 Kaladp0058s0250 Kaladp0058s0256 Kaladp0058s0259 Kaladp0058s0260 Kaladp0058s0269 Kaladp0058s0272
Kaladp0058s0275 Kaladp0058s0283 Kaladp0058s0289 Kaladp0058s0291 Kaladp0058s0307 Kaladp0058s0308 Kaladp0058s0311 Kaladp0058s0312 Kaladp0058s0314 Kaladp0058s0318 Kaladp0058s0319 Kaladp0058s0320 Kaladp0058s0321 Kaladp0058s0322 Kaladp0058s0327 Kaladp0058s0332 Kaladp0058s0361 Kaladp0058s0362 Kaladp0058s0364 Kaladp0058s0366 Kaladp0058s0370 Kaladp0058s0373 Kaladp0058s0374 Kaladp0058s0387 Kaladp0058s0388
Kaladp0058s0391 Kaladp0058s0393 Kaladp0058s0394 Kaladp0058s0395 Kaladp0058s0396 Kaladp0058s0407 Kaladp0058s0414 Kaladp0058s0415 Kaladp0058s0418 Kaladp0058s0427 Kaladp0058s0430 Kaladp0058s0435 Kaladp0058s0437 Kaladp0058s0449 Kaladp0058s0458 Kaladp0058s0459 Kaladp0058s0475 Kaladp0058s0492 Kaladp0058s0498 Kaladp0058s0501 Kaladp0058s0518 Kaladp0058s0524 Kaladp0058s0526 Kaladp0058s0534 Kaladp0058s0544
Kaladp0058s0547 Kaladp0058s0552 Kaladp0058s0561 Kaladp0058s0569 Kaladp0058s0572 Kaladp0058s0575 Kaladp0058s0580 Kaladp0058s0584 Kaladp0058s0585 Kaladp0058s0605 Kaladp0058s0607 Kaladp0058s0619 Kaladp0058s0621 Kaladp0058s0622 Kaladp0058s0638 Kaladp0058s0645 Kaladp0058s0657 Kaladp0058s0658 Kaladp0059s0011 Kaladp0059s0013 Kaladp0059s0015 Kaladp0059s0023 Kaladp0059s0025 Kaladp0059s0026 Kaladp0059s0028
Kaladp0059s0032 Kaladp0059s0034 Kaladp0059s0035 Kaladp0059s0047 Kaladp0059s0051 Kaladp0059s0055 Kaladp0059s0058 Kaladp0059s0071 Kaladp0059s0072 Kaladp0059s0074 Kaladp0059s0079 Kaladp0059s0081 Kaladp0059s0085 Kaladp0059s0087 Kaladp0059s0088 Kaladp0059s0100 Kaladp0059s0104 Kaladp0059s0112 Kaladp0059s0115 Kaladp0059s0121 Kaladp0059s0139 Kaladp0059s0146 Kaladp0059s0150 Kaladp0059s0152 Kaladp0059s0161
Kaladp0059s0186 Kaladp0059s0188 Kaladp0059s0190 Kaladp0059s0196 Kaladp0059s0218 Kaladp0059s0222 Kaladp0059s0224 Kaladp0059s0235 Kaladp0059s0236 Kaladp0059s0240 Kaladp0059s0259 Kaladp0059s0272 Kaladp0059s0273 Kaladp0059s0274 Kaladp0059s0298 Kaladp0059s0307 Kaladp0059s0308 Kaladp0059s0312 Kaladp0059s0320 Kaladp0059s0327 Kaladp0059s0331 Kaladp0059s0340 Kaladp0059s0344 Kaladp0059s0345 Kaladp0059s0350
Kaladp0060s0001 Kaladp0060s0028 Kaladp0060s0033 Kaladp0060s0035 Kaladp0060s0061 Kaladp0060s0064 Kaladp0060s0078 Kaladp0060s0092 Kaladp0060s0112 Kaladp0060s0129 Kaladp0060s0131 Kaladp0060s0136 Kaladp0060s0154 Kaladp0060s0157 Kaladp0060s0163 Kaladp0060s0167 Kaladp0060s0168 Kaladp0060s0172 Kaladp0060s0174 Kaladp0060s0177 Kaladp0060s0178 Kaladp0060s0181 Kaladp0060s0183 Kaladp0060s0184 Kaladp0060s0185
Kaladp0060s0186 Kaladp0060s0195 Kaladp0060s0196 Kaladp0060s0200 Kaladp0060s0203 Kaladp0060s0204 Kaladp0060s0208 Kaladp0060s0214 Kaladp0060s0215 Kaladp0060s0220 Kaladp0060s0230 Kaladp0060s0231 Kaladp0060s0232 Kaladp0060s0234 Kaladp0060s0248 Kaladp0060s0249 Kaladp0060s0255 Kaladp0060s0256 Kaladp0060s0265 Kaladp0060s0269 Kaladp0060s0274 Kaladp0060s0279 Kaladp0060s0280 Kaladp0060s0282 Kaladp0060s0283
Kaladp0060s0291 Kaladp0060s0292 Kaladp0060s0303 Kaladp0060s0310 Kaladp0060s0312 Kaladp0060s0313 Kaladp0060s0315 Kaladp0060s0316 Kaladp0060s0319 Kaladp0060s0336 Kaladp0060s0340 Kaladp0060s0341 Kaladp0060s0343 Kaladp0060s0350 Kaladp0060s0351 Kaladp0060s0352 Kaladp0060s0356 Kaladp0060s0361 Kaladp0060s0391 Kaladp0060s0397 Kaladp0060s0409 Kaladp0060s0421 Kaladp0060s0426 Kaladp0060s0435 Kaladp0060s0436
Kaladp0060s0445 Kaladp0060s0450 Kaladp0060s0453 Kaladp0060s0454 Kaladp0060s0457 Kaladp0060s0461 Kaladp0060s0491 Kaladp0060s0492 Kaladp0060s0497 Kaladp0060s0503 Kaladp0061s0006 Kaladp0061s0008 Kaladp0061s0010 Kaladp0061s0037 Kaladp0061s0044 Kaladp0061s0054 Kaladp0061s0055 Kaladp0061s0061 Kaladp0061s0064 Kaladp0061s0067 Kaladp0061s0080 Kaladp0061s0107 Kaladp0061s0113 Kaladp0061s0119 Kaladp0061s0121
Kaladp0061s0128 Kaladp0061s0145 Kaladp0061s0160 Kaladp0061s0162 Kaladp0061s0178 Kaladp0061s0181 Kaladp0062s0013 Kaladp0062s0015 Kaladp0062s0017 Kaladp0062s0021 Kaladp0062s0024 Kaladp0062s0026 Kaladp0062s0028 Kaladp0062s0035 Kaladp0062s0052 Kaladp0062s0058 Kaladp0062s0064 Kaladp0062s0068 Kaladp0062s0078 Kaladp0062s0090 Kaladp0062s0092 Kaladp0062s0105 Kaladp0062s0114 Kaladp0062s0115 Kaladp0062s0127
Kaladp0062s0130 Kaladp0062s0132 Kaladp0062s0133 Kaladp0062s0134 Kaladp0062s0138 Kaladp0062s0146 Kaladp0062s0149 Kaladp0062s0150 Kaladp0062s0153 Kaladp0062s0162 Kaladp0062s0172 Kaladp0062s0173 Kaladp0062s0175 Kaladp0062s0187 Kaladp0062s0190 Kaladp0062s0198 Kaladp0062s0201 Kaladp0062s0202 Kaladp0062s0208 Kaladp0062s0241 Kaladp0062s0243 Kaladp0063s0018 Kaladp0063s0019 Kaladp0063s0022 Kaladp0063s0032
Kaladp0063s0042 Kaladp0063s0050 Kaladp0063s0053 Kaladp0063s0057 Kaladp0063s0063 Kaladp0064s0002 Kaladp0064s0008 Kaladp0064s0012 Kaladp0064s0017 Kaladp0064s0020 Kaladp0064s0032 Kaladp0064s0042 Kaladp0064s0049 Kaladp0064s0054 Kaladp0064s0059 Kaladp0064s0066 Kaladp0064s0068 Kaladp0064s0073 Kaladp0064s0088 Kaladp0064s0099 Kaladp0064s0105 Kaladp0064s0118 Kaladp0064s0121 Kaladp0064s0126 Kaladp0064s0127
Kaladp0064s0134 Kaladp0064s0136 Kaladp0064s0140 Kaladp0064s0147 Kaladp0064s0153 Kaladp0064s0154 Kaladp0064s0164 Kaladp0065s0011 Kaladp0065s0020 Kaladp0065s0039 Kaladp0065s0054 Kaladp0065s0056 Kaladp0066s0001 Kaladp0066s0010 Kaladp0066s0016 Kaladp0066s0032 Kaladp0066s0033 Kaladp0066s0039 Kaladp0066s0040 Kaladp0066s0041 Kaladp0066s0044 Kaladp0066s0055 Kaladp0066s0068 Kaladp0066s0076 Kaladp0066s0082
Kaladp0066s0090 Kaladp0066s0092 Kaladp0066s0099 Kaladp0066s0107 Kaladp0066s0116 Kaladp0066s0117 Kaladp0067s0010 Kaladp0067s0014 Kaladp0067s0018 Kaladp0067s0021 Kaladp0067s0022 Kaladp0067s0029 Kaladp0067s0030 Kaladp0067s0038 Kaladp0067s0041 Kaladp0067s0048 Kaladp0067s0054 Kaladp0067s0059 Kaladp0067s0073 Kaladp0067s0076 Kaladp0067s0086 Kaladp0067s0092 Kaladp0067s0094 Kaladp0067s0095 Kaladp0067s0096
Kaladp0067s0097 Kaladp0067s0100 Kaladp0067s0101 Kaladp0067s0105 Kaladp0067s0118 Kaladp0067s0123 Kaladp0067s0128 Kaladp0067s0132 Kaladp0067s0142 Kaladp0067s0154 Kaladp0067s0166 Kaladp0067s0173 Kaladp0067s0174 Kaladp0067s0176 Kaladp0067s0183 Kaladp0067s0186 Kaladp0067s0196 Kaladp0067s0202 Kaladp0067s0209 Kaladp0067s0220 Kaladp0067s0226 Kaladp0067s0258 Kaladp0067s0269 Kaladp0067s0279 Kaladp0067s0296
Kaladp0067s0306 Kaladp0067s0312 Kaladp0068s0005 Kaladp0068s0011 Kaladp0068s0018 Kaladp0068s0023 Kaladp0068s0033 Kaladp0068s0037 Kaladp0068s0043 Kaladp0068s0044 Kaladp0068s0045 Kaladp0068s0053 Kaladp0068s0062 Kaladp0068s0063 Kaladp0068s0069 Kaladp0068s0070 Kaladp0068s0077 Kaladp0068s0083 Kaladp0068s0085 Kaladp0068s0088 Kaladp0068s0102 Kaladp0068s0107 Kaladp0068s0109 Kaladp0068s0112 Kaladp0068s0125
Kaladp0068s0128 Kaladp0068s0131 Kaladp0068s0133 Kaladp0068s0140 Kaladp0068s0141 Kaladp0068s0143 Kaladp0068s0144 Kaladp0068s0149 Kaladp0068s0158 Kaladp0068s0183 Kaladp0068s0189 Kaladp0068s0191 Kaladp0068s0194 Kaladp0068s0200 Kaladp0068s0206 Kaladp0068s0210 Kaladp0068s0215 Kaladp0068s0227 Kaladp0068s0243 Kaladp0068s0244 Kaladp0068s0254 Kaladp0068s0259 Kaladp0068s0268 Kaladp0068s0270 Kaladp0068s0271
Kaladp0068s0273 Kaladp0068s0278 Kaladp0068s0291 Kaladp0068s0299 Kaladp0068s0312 Kaladp0068s0351 Kaladp0068s0353 Kaladp0068s0356 Kaladp0068s0357 Kaladp0068s0360 Kaladp0068s0362 Kaladp0068s0371 Kaladp0069s0004 Kaladp0069s0010 Kaladp0069s0023 Kaladp0069s0026 Kaladp0069s0034 Kaladp0069s0042 Kaladp0069s0044 Kaladp0069s0047 Kaladp0069s0056 Kaladp0069s0067 Kaladp0069s0074 Kaladp0069s0083 Kaladp0069s0085
Kaladp0069s0089 Kaladp0069s0090 Kaladp0069s0102 Kaladp0069s0103 Kaladp0069s0113 Kaladp0070s0010 Kaladp0070s0014 Kaladp0070s0016 Kaladp0070s0021 Kaladp0070s0022 Kaladp0070s0032 Kaladp0070s0035 Kaladp0070s0046 Kaladp0070s0054 Kaladp0070s0067 Kaladp0070s0080 Kaladp0070s0081 Kaladp0070s0082 Kaladp0070s0098 Kaladp0070s0099 Kaladp0070s0103 Kaladp0070s0108 Kaladp0070s0110 Kaladp0070s0112 Kaladp0070s0116
Kaladp0070s0120 Kaladp0070s0127 Kaladp0070s0128 Kaladp0070s0139 Kaladp0070s0144 Kaladp0070s0146 Kaladp0070s0148 Kaladp0070s0151 Kaladp0070s0152 Kaladp0070s0157 Kaladp0070s0172 Kaladp0070s0185 Kaladp0070s0186 Kaladp0070s0188 Kaladp0071s0007 Kaladp0071s0014 Kaladp0071s0015 Kaladp0071s0016 Kaladp0071s0018 Kaladp0071s0019 Kaladp0071s0024 Kaladp0071s0029 Kaladp0071s0030 Kaladp0071s0035 Kaladp0071s0036
Kaladp0071s0037 Kaladp0071s0038 Kaladp0071s0051 Kaladp0071s0076 Kaladp0071s0086 Kaladp0071s0089 Kaladp0071s0104 Kaladp0071s0106 Kaladp0071s0115 Kaladp0071s0117 Kaladp0071s0119 Kaladp0071s0122 Kaladp0071s0131 Kaladp0071s0133 Kaladp0071s0134 Kaladp0071s0147 Kaladp0071s0148 Kaladp0071s0159 Kaladp0071s0160 Kaladp0071s0163 Kaladp0071s0166 Kaladp0071s0169 Kaladp0071s0171 Kaladp0071s0184 Kaladp0071s0188
Kaladp0071s0193 Kaladp0071s0194 Kaladp0071s0198 Kaladp0071s0202 Kaladp0071s0205 Kaladp0071s0210 Kaladp0071s0212 Kaladp0071s0213 Kaladp0071s0224 Kaladp0071s0225 Kaladp0071s0227 Kaladp0071s0228 Kaladp0071s0232 Kaladp0071s0234 Kaladp0071s0235 Kaladp0071s0241 Kaladp0071s0246 Kaladp0071s0247 Kaladp0071s0254 Kaladp0071s0259 Kaladp0071s0262 Kaladp0071s0269 Kaladp0071s0275 Kaladp0071s0276 Kaladp0071s0283

Regulon: Kaladp0008s0733 targets
